ARL2: predicted functional interactions
Reactome functional interaction network. Organism: Homo sapiens.

ARL2 has a predicted functional interaction (classifier score) with EIF6 (0.89), PPP2CA (0.93), PPP2CB (0.93), TBCE (0.92).